superpathway of ammonia assimilation (plants)

Organism: Dioscorea rotundata
Source: DrotundataCyc enzyme list, placed on PMN pathways by enzyme name (computationally predicted pathway/genome database)

Identifier: PWY-3282
Synonyms: GS/GOGAT pathway
Pathway class: Ammonia Assimilation
Sub-pathways: ammonia assimilation cycle II; ammonia assimilation cycle I
Evidence in the reference record: curator inference

Summary (from the reference record of this pathway):
The primary nitrogen assimilation routes in photosynthetic eukaryotes and prokaryotes are nitrogen fixation, nitrate assimilation, and ammonia assimilation. Ammonia is liberated by photorespiration, protein and amino acid metabolism, and the breakdown of nitrogen transport compounds. The rate of ammonia generation during photorespiration is about 10 times the rate of nitrate assimilation. The ammonia released from photorespiration is immediately re-assimilated via the ammonia assimilation cycle. The net result of this cycle is the conversion of one molecule of ammonia to one molecule of glutamate at the expense of one ATP molecule. The pathway includes two steps catalyzed by glutamine synthetase (GS) and glutamate synthase (also known as glutamine oxoglutarate aminotansferase or GOGAT), and thus is often referred to as the GS/GOGAT pathway. Two types of GOGAT are known in photosynthetic organisms - NADH-dependent, and ferredoxin-dependent. NADH-GOGAT is found in the nucleus of vascular plants, fungi, and diatoms. The ferredoxin-dependent enzyme is only found in Cyanobacteria and photosynthetic eukaryotes. Plants possess both enzymes. An NADPH-dependent version of GOGAT is found in non-photosynthetic bacteria and archaea (see ammonia assimilation cycle III).

Reaction steps:
[ammonia assimilation cycle II]
1. ammonium + L-glutamate + ATP => H+ + L-glutamine + ADP + phosphate (EC 6.3.1.2; GLUTAMINESYN-RXN)
   enzyme: glutamine synthetase, encoded by DRNTG_34555, DRNTG_15784, DRNTG_20172, DRNTG_21161, DRNTG_28629, DRNTG_07411
2. 2-oxoglutarate + L-glutamine + 2 reduced ferredoxin [iron-sulfur] cluster + 2 H+ => 2 L-glutamate + 2 oxidized ferredoxin [iron-sulfur] cluster (EC 1.4.7.1; GLUTAMATE-SYNTHASE-FERREDOXIN-RXN)
   enzyme: glutamate synthase (ferredoxin), encoded by DRNTG_31837, DRNTG_02449, DRNTG_04216
[L-glutamate biosynthesis IV]
3. L-glutamine + 2-oxoglutarate + NADH + H+ => 2 L-glutamate + NAD+ (EC 1.4.1.14; GLUTAMATE-SYNTHASE-NADH-RXN)
   enzyme: glutamate synthase, encoded by DRNTG_32842, DRNTG_32843

Genes (11): DRNTG_34555, DRNTG_15784, DRNTG_20172, DRNTG_21161, DRNTG_28629, DRNTG_07411, DRNTG_31837, DRNTG_02449, DRNTG_04216, DRNTG_32842, DRNTG_32843
